Organism: Cardamine hirsuta
Source: MapMan bin assignment (PLAZA 5.0)

Genes assigned to this bin (2):
- CARHR010030
- CARHR010140

MapMan bin: Lipid metabolism > phytosterol biosynthesis > phytosterol C4-demethylation complex > scaffold protein component ERG28
Identifier: 5.5.2.5
Parent bin: Lipid metabolism > phytosterol biosynthesis > phytosterol C4-demethylation complex
